Purine metabolism - Cytobacillus sp. BC1816
KEGG pathway cyx00230
Organism: Cytobacillus sp. BC1816 (Prokaryotes > Bacteria > Bacilli > Cytobacillus)
The steps and any description are KEGG's general ones. This genome's genes are matched to them by orthology.
Only part of this genome's gene assignments is listed here.
Class: Metabolism > Nucleotide metabolism

## Reactions
- 5'-Phosphoribosyl-N-formylglycinamide => 2-(Formamido)-N1-(5'-phosphoribosyl)acetamidine. ATP + 5'-Phosphoribosyl-N-formylglycinamide + L-Glutamine + H2O <=> ADP + Orthophosphate + 2-(Formamido)-N1-(5'-phosphoribosyl)acetamidine + L-Glutamate (R04463, EC 6.3.5.3). Catalysed by phosphoribosylformylglycinamidine synthase subunit PurL: purL (ACR42H_01855).
- 2-(Formamido)-N1-(5'-phosphoribosyl)acetamidine => Aminoimidazole ribotide. ATP + 2-(Formamido)-N1-(5'-phosphoribosyl)acetamidine <=> ADP + Orthophosphate + Aminoimidazole ribotide (R04208, EC 6.3.3.1). Catalysed by phosphoribosylformylglycinamidine cyclo-ligase: purM (ACR42H_01865).
- 1-(5'-Phosphoribosyl)-5-amino-4-(N-succinocarboxamide)-imidazole <=> 1-(5'-Phosphoribosyl)-5-amino-4-imidazolecarboxamide. 1-(5'-Phosphoribosyl)-5-amino-4-(N-succinocarboxamide)-imidazole <=> Fumarate + 1-(5'-Phosphoribosyl)-5-amino-4-imidazolecarboxamide (R04559, EC 4.3.2.2). Catalysed by adenylosuccinate lyase: purB (ACR42H_01835).
- N6-(1,2-Dicarboxyethyl)-AMP => AMP. N6-(1,2-Dicarboxyethyl)-AMP <=> Fumarate + AMP (R01083, EC 4.3.2.2). Catalysed by adenylosuccinate lyase: purB.
- Xanthosine 5'-phosphate => GMP. ATP + Xanthosine 5'-phosphate + Ammonia <=> AMP + Diphosphate + GMP (R01230, EC 6.3.5.2). Catalysed by GMP synthase (glutamine-hydrolysing): guaA (ACR42H_01775).
- Xanthosine 5'-phosphate => GMP. ATP + Xanthosine 5'-phosphate + L-Glutamine + H2O <=> AMP + Diphosphate + GMP + L-Glutamate (R01231, EC 6.3.5.2). Catalysed by GMP synthase (glutamine-hydrolysing): guaA.
- Hypoxanthine => IMP. IMP + Diphosphate <=> Hypoxanthine + 5-Phospho-alpha-D-ribose 1-diphosphate (R01132, EC 2.4.2.8). Catalysed by hypoxanthine phosphoribosyltransferase: hpt (ACR42H_00405).
- Xanthine => Xanthosine 5'-phosphate. Xanthosine 5'-phosphate + Diphosphate <=> Xanthine + 5-Phospho-alpha-D-ribose 1-diphosphate (R02142, EC 2.4.2.8). Catalysed by hypoxanthine phosphoribosyltransferase: hpt.
- GMP => IMP. IMP + Ammonia + NADP+ <=> GMP + NADPH + H+ (R01134, EC 1.7.1.7). Catalysed by GMP reductase: guaC (ACR42H_10750).
- Guanine => GMP. GMP + Diphosphate <=> Guanine + 5-Phospho-alpha-D-ribose 1-diphosphate (R01229, EC 2.4.2.8). Catalysed by hypoxanthine phosphoribosyltransferase: hpt.
- N6-Succino-2-amino-2'-deoxyadenylate => dZMP. N6-Succino-2-amino-2'-deoxyadenylate <=> dZMP + Fumarate (R12851, EC 4.3.2.2). Catalysed by adenylosuccinate lyase: purB.

## Modules complete in this genome
- De novo purine biosynthesis, PRPP + glutamine => IMP (M00048)
- Adenine ribonucleotide biosynthesis, IMP => ADP,ATP (M00049)
